Urea degradation in Pseudooctadecabacter jejudonensis

Class: Nitrogen metabolism. Proteins placed by automatic annotation (unreviewed entries).

Sub-pathway: CO(2) and NH(3) from urea (urease route)
Step 1 of 1: urease (EC 3.5.1.5). Genes: ureB1 (PSJ8397_02267, A0A1Y5SM91), ureA (PSJ8397_02268, A0A1Y5SMH4), ureC1 (PSJ8397_02266, A0A1Y5SS68)
  urea + 2 H2O + H(+) = hydrogencarbonate + 2 NH4(+) [RHEA:20557]
